IMP biosynthesis via de novo pathway in Cryobacterium serini

Class: Purine metabolism. Proteins placed by automatic annotation (unreviewed entries).

Sub-pathway: IMP from 5-formamido-1-(5-phospho-D-ribosyl)imidazole-4-carboxamide
Step 1 of 1: IMP cyclohydrolase (EC 3.5.4.10); phosphoribosylaminoimidazolecarboxamide formyltransferase (EC 2.1.2.3). Genes: purH (E3T51_09275, A0A4V3IWW4)
  IMP + H2O = 5-formamido-1-(5-phospho-D-ribosyl)imidazole-4-carboxamide [RHEA:18445]
  (6R)-10-formyltetrahydrofolate + 5-amino-1-(5-phospho-beta-D-ribosyl)imidazole-4-carboxamide = 5-formamido-1-(5-phospho-D-ribosyl)imidazole-4-carboxamide + (6S)-5,6,7,8-tetrahydrofolate [RHEA:22192]

Sub-pathway: N(1)-(5-phospho-D-ribosyl)glycinamide from 5-phospho-alpha-D-ribose 1-diphosphate
Step 1 of 2: amidophosphoribosyltransferase (EC 2.4.2.14). Genes: purF (E3T51_05430, A0A4R9BSM3)
  5-phospho-beta-D-ribosylamine + L-glutamate + diphosphate = 5-phospho-alpha-D-ribose 1-diphosphate + L-glutamine + H2O [RHEA:14905]
Step 2 of 2: phosphoribosylamine--glycine ligase (EC 6.3.4.13). Genes: purD (E3T51_05405, A0A4R9BT57)
  5-phospho-beta-D-ribosylamine + glycine + ATP = N(1)-(5-phospho-beta-D-ribosyl)glycinamide + ADP + phosphate + H(+) [RHEA:17453]

Sub-pathway: N(2)-formyl-N(1)-(5-phospho-D-ribosyl)glycinamide from N(1)-(5-phospho-D-ribosyl)glycinamide (10-formyl THF route)
Step 1 of 1: phosphoribosylglycinamide formyltransferase 1 (EC 2.1.2.2). Genes: purN (E3T51_09280, A0A4R9BPU3)
  N(1)-(5-phospho-beta-D-ribosyl)glycinamide + (6R)-10-formyltetrahydrofolate = N(2)-formyl-N(1)-(5-phospho-beta-D-ribosyl)glycinamide + (6S)-5,6,7,8-tetrahydrofolate + H(+) [RHEA:15053]

Sub-pathway: 5-amino-1-(5-phospho-D-ribosyl)imidazole from N(2)-formyl-N(1)-(5-phospho-D-ribosyl)glycinamide
Step 1 of 2: phosphoribosylformylglycinamidine synthase (EC 6.3.5.3). Genes: purS (E3T51_05350, A0A4R9BSL5), purL (E3T51_05235, A0A4R9BT25)
  N(2)-formyl-N(1)-(5-phospho-beta-D-ribosyl)glycinamide + L-glutamine + ATP + H2O = 2-formamido-N(1)-(5-O-phospho-beta-D-ribosyl)acetamidine + L-glutamate + ADP + phosphate + H(+) [RHEA:17129]
Step 1 of 2: phosphoribosylformylglycinamidine synthase (EC 6.3.5.3); glutaminase (EC 3.5.1.2). Genes: purQ (E3T51_05345, A0A4R9BT48)
  N(2)-formyl-N(1)-(5-phospho-beta-D-ribosyl)glycinamide + L-glutamine + ATP + H2O = 2-formamido-N(1)-(5-O-phospho-beta-D-ribosyl)acetamidine + L-glutamate + ADP + phosphate + H(+) [RHEA:17129]
  L-glutamine + H2O = L-glutamate + NH4(+) [RHEA:15889]
Step 2 of 2: phosphoribosylformylglycinamidine cyclo-ligase (EC 6.3.3.1). Genes: purM (E3T51_05435, A0A4R9BTS7)
  2-formamido-N(1)-(5-O-phospho-beta-D-ribosyl)acetamidine + ATP = 5-amino-1-(5-phospho-beta-D-ribosyl)imidazole + ADP + phosphate + H(+) [RHEA:23032]

Sub-pathway: 5-amino-1-(5-phospho-D-ribosyl)imidazole-4-carboxylate from 5-amino-1-(5-phospho-D-ribosyl)imidazole (N5-CAIR route)
Step 1 of 2: 5-(carboxyamino)imidazole ribonucleotide synthase (EC 6.3.4.18). Genes: purK (E3T51_14120, A0A4R9BKB3)
  5-amino-1-(5-phospho-beta-D-ribosyl)imidazole + hydrogencarbonate + ATP = 5-carboxyamino-1-(5-phospho-D-ribosyl)imidazole + ADP + phosphate + 2 H(+) [RHEA:19317]
Step 2 of 2: 5-(carboxyamino)imidazole ribonucleotide mutase (EC 5.4.99.18). Genes: purE (E3T51_14125, A0A4R9BKL0)
  5-carboxyamino-1-(5-phospho-D-ribosyl)imidazole + H(+) = 5-amino-1-(5-phospho-D-ribosyl)imidazole-4-carboxylate [RHEA:13193]

Sub-pathway: 5-amino-1-(5-phospho-D-ribosyl)imidazole-4-carboxamide from 5-amino-1-(5-phospho-D-ribosyl)imidazole-4-carboxylate
Step 1 of 2: phosphoribosylaminoimidazolesuccinocarboxamide synthase (EC 6.3.2.6). Genes: purC (E3T51_05380, A0A4R9BSL3)
  5-amino-1-(5-phospho-D-ribosyl)imidazole-4-carboxylate + L-aspartate + ATP = (2S)-2-[5-amino-1-(5-phospho-beta-D-ribosyl)imidazole-4-carboxamido]succinate + ADP + phosphate + 2 H(+) [RHEA:22628]

Sub-pathway: formate from 10-formyl-5,6,7,8-tetrahydrofolate
Step 1 of 1: formyltetrahydrofolate deformylase (EC 3.5.1.10). Genes: purU (E3T51_15695, A0A4R9BJC6), purU (E3T51_01905, A0A4R9BV89)
  (6R)-10-formyltetrahydrofolate + H2O = (6S)-5,6,7,8-tetrahydrofolate + formate + H(+) [RHEA:19833]
